L-lysine degradation via saccharopine pathway in Strongylocentrotus purpuratus

Class: Amino-acid degradation. Proteins placed by automatic annotation (unreviewed entries).

Other members. Genes: LOC592682 (A0A7M7PSR3), LOC576084 (A0A7M7TGB5)
